L-tyrosine biosynthesis in Xanthomonas campestris pv. campestris str. B100

Class: Amino-acid biosynthesis. Proteins placed by automatic annotation (unreviewed entries).

Sub-pathway: (4-hydroxyphenyl)pyruvate from prephenate (NAD(+) route)
Step 1 of 1: prephenate dehydrogenase (EC 1.3.1.12). Genes: tyrA (XCCB100_2796, B0RVT9)
  prephenate + NAD(+) = 3-(4-hydroxyphenyl)pyruvate + CO2 + NADH [RHEA:13869]
